Nitrotoluene degradation - Desulfitobacterium hafniense DCB-2
KEGG pathway dhd00633
Organism: Desulfitobacterium hafniense DCB-2 (Prokaryotes > Bacteria > Clostridia > Desulfitobacterium)
Derived from the reference map by orthology, which does not show that the pathway is active here.
Class: Metabolism > Xenobiotics biodegradation and metabolism

## Reactions
- 2,4-Diamino-6-nitrotoluene <=> 2,4-Diamino-6-hydroxylaminotoluene (R08034, EC 1.12.99.6, 1.2.7.4). Catalysed by anaerobic carbon-monoxide dehydrogenase iron sulfur subunit: Dhaf_0881, Dhaf_2063, Dhaf_3155, Dhaf_3791; anaerobic carbon-monoxide dehydrogenase catalytic subunit: Dhaf_0882, Dhaf_1166, Dhaf_2798, Dhaf_3792; hydrogenase large subunit: Dhaf_0805, Dhaf_3368; hydrogenase small subunit: Dhaf_0806, Dhaf_2743, Dhaf_3271, Dhaf_3367.
- 2,4-Diamino-6-hydroxylaminotoluene <=> 2,4,6-Triaminotoluene (R08035, EC 1.8.1.22). Catalysed by dissimilatory sulfite reductase alpha subunit: Dhaf_0252; dissimilatory sulfite reductase beta subunit: Dhaf_0253.
